D-Glutamine and D-glutamate metabolism in unclassified Candidatus Gastranaerophilales (metagenomic species pangenome msp_1390)
Subsystem of Gut microbiome atlas model msp_1390, a genome-scale metabolic model of unclassified Candidatus Gastranaerophilales (metagenomic species pangenome msp_1390). It holds 3 reactions.
The model file names no subsystems; reactions are grouped by the subsystem or pathway that their identifiers have in BiGG, VMH, KEGG or MetaCyc, so a group may be only a fragment of its pathway.

- L-Glutamate <=> D-Glutamate in the cytosol. L-Glutamate racemase (EC 5.1.1.3), no gene assigned.
- ATP + D-Glutamate + UDP-N-acetylmuramoyl-L-alanine => ADP + Phosphate + H+ + UDP-N-acetylmuramoyl-L-alanyl-D-glutamate in the cytosol. UDP-N-acetylmuramoyl-L-alanine:D-glutamate ligase(ADP-forming) (EC 6.3.2.9), no gene assigned.
- ATP + L-Alanine + UDP-MurNAc => ADP + Phosphate + H+ + UDP-N-acetylmuramoyl-L-alanine in the cytosol. UDP-N-acetylmuramate:L-alanine ligase (ADP-forming) (EC 6.3.2.8), no gene assigned.